Peptidoglycan biosynthesis in Streptomyces vietnamensis

Class: Cell wall biogenesis. Proteins placed by automatic annotation (unreviewed entries).

Member: D-alanine--D-alanine ligase (EC 6.3.2.4). Genes: ddl (SVTN_27005, A0A0B5HZX9)
  2 D-alanine + ATP = D-alanyl-D-alanine + ADP + phosphate + H(+) [RHEA:11224]
Member: UDP-N-acetylmuramate dehydrogenase (EC 1.3.1.98). Genes: murB (SVTN_22590, A0A0B5I8E4)
  UDP-N-acetyl-alpha-D-muramate + NADP(+) = UDP-N-acetyl-3-O-(1-carboxyvinyl)-alpha-D-glucosamine + NADPH + H(+) [RHEA:12248]
Member: UDP-N-acetylmuramoyl-L-alanine--D-glutamate ligase (EC 6.3.2.9). Genes: murD (SVTN_10120, A0A0B5HWE1)
  UDP-N-acetyl-alpha-D-muramoyl-L-alanine + D-glutamate + ATP = UDP-N-acetyl-alpha-D-muramoyl-L-alanyl-D-glutamate + ADP + phosphate + H(+) [RHEA:16429]
Member: UDP-N-acetylglucosamine 1-carboxyvinyltransferase (EC 2.5.1.7). Genes: murA (SVTN_14490, A0A0B5I717)
  phosphoenolpyruvate + UDP-N-acetyl-alpha-D-glucosamine = UDP-N-acetyl-3-O-(1-carboxyvinyl)-alpha-D-glucosamine + phosphate [RHEA:18681]
Member: UDP-N-acetylmuramate--L-alanine ligase (EC 6.3.2.8). Genes: murC (SVTN_29300, A0A0B5IHP5)
  UDP-N-acetyl-alpha-D-muramate + L-alanine + ATP = UDP-N-acetyl-alpha-D-muramoyl-L-alanine + ADP + phosphate + H(+) [RHEA:23372]
Member: UDP-N-acetylmuramoyl-tripeptide--D-alanyl-D-alanine ligase (EC 6.3.2.10). Genes: murF (SVTN_10130, A0A0B5I535)
  D-alanyl-D-alanine + UDP-N-acetyl-alpha-D-muramoyl-L-alanyl-gamma-D-glutamyl-meso-2,6-diaminopimelate + ATP = UDP-N-acetyl-alpha-D-muramoyl-L-alanyl-gamma-D-glutamyl-meso-2,6-diaminopimeloyl-D-alanyl-D-alanine + ADP + phosphate + H(+) [RHEA:28374]
Member: phospho-N-acetylmuramoyl-pentapeptide-transferase (EC 2.7.8.13). Genes: mraY (SVTN_10125, A0A0B5I2S5)
  UDP-N-acetyl-alpha-D-muramoyl-L-alanyl-gamma-D-glutamyl-meso-2,6-diaminopimeloyl-D-alanyl-D-alanine + di-trans,octa-cis-undecaprenyl phosphate = di-trans,octa-cis-undecaprenyl diphospho-N-acetyl-alpha-D-muramoyl-L-alanyl-D-glutamyl-meso-2,6-diaminopimeloyl-D-alanyl-D-alanine + UMP [RHEA:28386]
Member: undecaprenyldiphospho-muramoylpentapeptide beta-N-acetylglucosaminyltransferase (EC 2.4.1.227). Genes: murG (SVTN_10110, A0A0B5I903), murG (SVTN_39590, A0A0B5ICT1)
  di-trans,octa-cis-undecaprenyl diphospho-N-acetyl-alpha-D-muramoyl-L-alanyl-D-glutamyl-meso-2,6-diaminopimeloyl-D-alanyl-D-alanine + UDP-N-acetyl-alpha-D-glucosamine = di-trans,octa-cis-undecaprenyl diphospho-[N-acetyl-alpha-D-glucosaminyl-(1->4)]-N-acetyl-alpha-D-muramoyl-L-alanyl-D-glutamyl-meso-2,6-diaminopimeloyl-D-alanyl-D-alanine + UDP + H(+) [RHEA:31227]
Member: lipid II isoglutaminyl synthase (glutamine-hydrolyzing) (EC 6.3.5.13); glutaminase (EC 3.5.1.2). Genes: gatD (SVTN_05515, A0A0B5I6N0)
  beta-D-GlcNAc-(1->4)-Mur2Ac(oyl-L-Ala-gamma-D-Glu-L-Lys-D-Ala-D-Ala)-di-trans,octa-cis-undecaprenyl diphosphate + L-glutamine + ATP + H2O = beta-D-GlcNAc-(1->4)-Mur2Ac(oyl-L-Ala-D-isoglutaminyl-L-Lys-D-Ala-D-Ala)-di-trans,octa-cis-undecaprenyl diphosphate + L-glutamate + ADP + phosphate + H(+) [RHEA:57928]
  L-glutamine + H2O = L-glutamate + NH4(+) [RHEA:15889]
Member: lipid II isoglutaminyl synthase (glutamine-hydrolyzing) (EC 6.3.5.13). Genes: murT (SVTN_05510, A0A0B5I2X0)
  beta-D-GlcNAc-(1->4)-Mur2Ac(oyl-L-Ala-gamma-D-Glu-L-Lys-D-Ala-D-Ala)-di-trans,octa-cis-undecaprenyl diphosphate + L-glutamine + ATP + H2O = beta-D-GlcNAc-(1->4)-Mur2Ac(oyl-L-Ala-D-isoglutaminyl-L-Lys-D-Ala-D-Ala)-di-trans,octa-cis-undecaprenyl diphosphate + L-glutamate + ADP + phosphate + H(+) [RHEA:57928]
  beta-D-GlcNAc-(1->4)-Mur2Ac(oyl-L-Ala-gamma-D-Glu-L-Lys-D-Ala-D-Ala)-di-trans,octa-cis-undecaprenyl diphosphate + ATP = beta-D-GlcNAc-(1->4)-Mur2Ac(oyl-L-Ala-gamma-D-O-P-Glu-L-Lys-D-Ala-D-Ala)-di-trans,octa-cis-undecaprenyl diphosphate + ADP [RHEA:59488]
  beta-D-GlcNAc-(1->4)-Mur2Ac(oyl-L-Ala-gamma-D-O-P-Glu-L-Lys-D-Ala-D-Ala)-di-trans,octa-cis-undecaprenyl diphosphate + NH4(+) = beta-D-GlcNAc-(1->4)-Mur2Ac(oyl-L-Ala-D-isoglutaminyl-L-Lys-D-Ala-D-Ala)-di-trans,octa-cis-undecaprenyl diphosphate + phosphate + H(+) [RHEA:57932]
Other members. Genes: SVTN_11970 (A0A0B5HX72), SVTN_23610 (A0A0B5HY98), SVTN_23925 (A0A0B5HYG1), SVTN_26335 (A0A0B5I481), SVTN_10445 (A0A0B5I933), SVTN_26340 (A0A0B5IA99), SVTN_23030 (A0A0B5IEQ1), SVTN_23715 (A0A0B5IJT9), SVTN_38080 (A0A0B5IPC3)
